Glyoxylate cycle in Rhizobium sophoriradicis

Class: Carbohydrate metabolism. Proteins placed by automatic annotation (unreviewed entries).

Sub-pathway: (S)-malate from isocitrate
Step 2 of 2: malate synthase (EC 2.3.3.9). Genes: glcB (CPT34_27070, A0A2A5KM25)
  glyoxylate + acetyl-CoA + H2O = (S)-malate + CoA + H(+) [RHEA:18181]
